Organism: Auraticoccus cholistanensis. Proteins placed by automatic annotation (unreviewed entries).

Sub-pathway: L-seryl-tRNA(Sec) from L-serine and tRNA(Sec)
Step 1 of 1: serine--tRNA ligase (EC 6.1.1.11). Genes: serS (GC722_02085, A0A6A9V020)
  tRNA(Sec) + L-serine + ATP = L-seryl-tRNA(Sec) + AMP + diphosphate + H(+) [RHEA:42580]
  tRNA(Ser) + L-serine + ATP = L-seryl-tRNA(Ser) + AMP + diphosphate + H(+) [RHEA:12292]

Pathway: selenocysteinyl-tRNA(Sec) biosynthesis (aminoacyl-trna biosynthesis) in Auraticoccus cholistanensis.
